Fatty Acid Degradation in Psychroflexus salarius DSM 25661
Subsystem of EMBL GEMs Psychroflexus salarius DSM 25661, a genome-scale metabolic model of Psychroflexus salarius DSM 25661. It holds 3 reactions and 4 genes.
The model file names no subsystems; reactions are grouped by the subsystem or pathway that their identifiers have in BiGG, VMH, KEGG or MetaCyc, so a group may be only a fragment of its pathway.

- Crotonoyl-CoA + H+ + Nicotinamide adenine dinucleotide - reduced => Butanoyl-CoA + Nicotinamide adenine dinucleotide in the cytosol. Acyl-CoA dehydrogenase (butanoyl-CoA) (EC 1.3.99.2), encoded by WP_073191879.1 or WP_073192733.1 or WP_073193333.1.
- H+ + Trans-Hex-2-enoyl-CoA + Nicotinamide adenine dinucleotide - reduced => Hexanoyl-CoA (n-C6:0CoA) + Nicotinamide adenine dinucleotide in the cytosol. Acyl-CoA dehydrogenase (hexanoyl-CoA) (EC 1.3.1.44), encoded by WP_073192733.1 or WP_073193333.1.
- ATP + Coenzyme A + Tetradecanoate (n-C14:0) => AMP + Diphosphate + Tetradecanoyl-CoA (n-C14:0CoA) in the cytosol. Fatty acid  CoA ligase  tetradecanoate, encoded by WP_073191047.1.